A KEGG organism pathway
Organism: Xenopus laevis (African clawed frog) (Eukaryotes > Animals > Amphibians > Anura)
Projected from a reference pathway through KEGG orthologs, so not all of it need apply to this organism.

Interactions and regulation (reference wiring, genes placed by orthology)
Key: -> activation, -| inhibition, => induced expression, =| repressed expression, --- binding, -+- dissociation, ..> indirect effect, -/- lost interaction, ... state change.
hgs.L --- tsg101.S/tsg101.L
ppia.S --- tnpo3.L/tnpo3.S
tnpo3.L/tnpo3.S --- cpsf6.S group (cpsf6.S, cpsf7.L, cpsf6.L, cpsf7.S)
cpsf6.S group --- tnpo3.L/tnpo3.S
tnpo3.L/tnpo3.S --- ppia.S
ran.L/ran.S --- xpo1.L/xpo1.S
aff4.S/aff4.L --- cdk9.L/cdk9.S; ccnt2.L group (ccnt2.L, ccnt1.S, ccnt2.S, ccnt1.L); ell3.L group (ell3.L, ell3.S, ell.L, ell2.L, ell2.S, ell.S); mllt3.S group (mllt3.S, mllt3.L, mllt1.L, mllt1.S)
cdk9.L/cdk9.S phosphorylates nelfa.S group (nelfa.S, nelfa.L, nelfb.L, nelfcd.L, nelfe.S, nelfe.L) and supt4h1.S/supt4h1.L/supt5h.S

Genes
furin.S (397747): furin-1 precursor [K01349; EC 3.4.21.75]
furin.L (398345): furin-1-like [K01349; EC 3.4.21.75]
cdk9.L (380229): cyclin-dependent kinase 9-B [K02211; EC 2.7.11.22, 2.7.11.23]
cdk9.S (735101): cyclin-dependent kinase 9-A [K02211; EC 2.7.11.22, 2.7.11.23]
ppia.S (379952): peptidylprolyl isomerase A (cyclophilin A) S homeolog [K03767; EC 5.2.1.8]
ccr2.S (108695212): C-C chemokine receptor type 5 [K04180]
ccr2.L (494705): uncharacterized protein LOC494705 [K04180]
cxcr4.L (100192360): C-X-C chemokine receptor type 4-A [K04189]
cxcr4.S (380373): C-X-C chemokine receptor type 4-B [K04189]
ep300.L (108714480): histone acetyltransferase p300 isoform X1 [K04498; EC 2.3.1.48]
ep300.S (108715729): histone acetyltransferase p300 isoform X1 [K04498; EC 2.3.1.48]
crebbp.S (373795): CREB-binding protein [K04498; EC 2.3.1.48]
crebbp.L (495689): CREB binding protein L homeolog [K04498; EC 2.3.1.48]
kat2a.L (108701750): histone acetyltransferase KAT2A [K06062; EC 2.3.1.48]
kat2a.S (108702462): histone acetyltransferase KAT2A isoform X1 [K06062; EC 2.3.1.48]
kat2b.L (108718922): histone acetyltransferase KAT2B isoform X1 [K06062; EC 2.3.1.48]
kat2b.S (108719954): histone acetyltransferase KAT2B isoform X1 [K06062; EC 2.3.1.48]
cd4.S (100653504): cd4 receptor S homeolog precursor [K06454]
cd4.L (108696056): T-cell surface glycoprotein CD4 [K06454]
ran.L (108716335): GTP-binding nuclear protein Ran [K07936]
ran.S (379874): GTP-binding nuclear protein Ran [K07936]
pin1.L (399385): prolyl isomerase Pin1 b [K09578; EC 5.2.1.8]
pin1.S (503670): peptidylprolyl cis/trans isomerase, NIMA-interacting 1 S homeolog [K09578; EC 5.2.1.8]
map1s.S (108703717): microtubule-associated protein 1S [K10429]
map1b.S (108707253): microtubule-associated protein 1B [K10429]
map1a.L (108711430): microtubule-associated protein 1B [K10429]
map1a.S (108712875): microtubule-associated protein 1B [K10429]
map1s.L (108713401): microtubule-associated protein 1S [K10429]
map1b.L (108717750): microtubule-associated protein 1B [K10429]
smarcb1.L (108716039): SWI/SNF-related matrix-associated actin-dependent regulator of chromatin subfamily B member 1 [K11648]
smarcb1.S (443934): SWI/SNF-related matrix-associated actin-dependent regulator of chromatin subfamily B member 1 [K11648]
ranbp2.S (100126652): LOW QUALITY PROTEIN: E3 SUMO-protein ligase RanBP2 [K12172; EC 2.3.2.-]
ranbp2.L (100127327): ranBP2-like and GRIP domain-containing protein 3 isoform X2 [K12172; EC 2.3.2.-]
hgs.L (399007): hepatocyte growth factor-regulated tyrosine kinase substrate L homeolog [K12182]
tsg101.S (414576): uncharacterized protein LOC414576 [K12183]
tsg101.L (446571): tumor susceptibility 101 L homeolog [K12183]
chmp4b.S (108702784): charged multivesicular body protein 4b-like [K12194]
chmp4b.L (495125): charged multivesicular body protein 4b [K12194]
chmp6.L (414484): charged multivesicular body protein 6-B [K12195]
chmp6.S (444510): charged multivesicular body protein 6-A [K12195]
sntb2.S (100381132): vacuolar protein sorting-associated protein 4A [K12196]
vps4b.S (379801): vacuolar protein sorting 4 homolog B S homeolog [K12196]
vps4b.L (444796): vacuolar protein sorting 4 homolog B L homeolog [K12196]
vps4a.L (447546): vacuolar protein sorting 4 homolog A L homeolog [K12196]
pdcd6ip.L (398095): programmed cell death 6-interacting protein [K12200]
xpo1.L (108716593): exportin-1 [K14290]
xpo1.S (399087): exportin 1 S homeolog [K14290]
nup153.S (108720110): nuclear pore complex protein Nup153-like [K14296]
nup153.L (398374): nuclear pore complex protein Nup153 [K14296]
cpsf6.S (446580): cleavage and polyadenylation specific factor 6 S homeolog [K14398]
cpsf7.L (495008): cleavage and polyadenylation specific factor 7 L homeolog [K14398]
cpsf6.L (733279): cleavage and polyadenylation specific factor 6 L homeolog [K14398]
cpsf7.S (779278): pre-mRNA cleavage factor I, 59 kDa subunit [K14398]
mx1.L (100861583): interferon-induced GTP-binding protein Mx [K14754]
108707413: interferon-induced GTP-binding protein Mx [K14754]
supt4h1.S (108709324): transcription elongation factor SPT4 [K15171]
supt4h1.L (734253): transcription elongation factor SPT4 [K15171]
supt5h.S (733281): SPT5 homolog, DSIF elongation factor subunit S homeolog [K15172]
nelfa.S (108706516): negative elongation factor A [K15179]
nelfa.L (447614): negative elongation factor A [K15179]
nelfb.L (734938): negative elongation factor complex member B L homeolog [K15180]
nelfcd.L (108700939): negative elongation factor D [K15181]
nelfe.S (100036904): uncharacterized protein LOC100036904 [K15182]
nelfe.L (734919): negative elongation factor complex member E L homeolog [K15182]
ell3.L (100499400): RNA polymerase II elongation factor ELL3 [K15183]
ell3.S (108712872): RNA polymerase II elongation factor ELL [K15183]
ell.L (108713275): RNA polymerase II elongation factor ELL [K15183]
ell2.L (108717364): RNA polymerase II elongation factor ELL2 [K15183]
ell2.S (447018): RNA polymerase II elongation factor ELL2 [K15183]
ell.S (734724): elongation factor RNA polymerase II S homeolog [K15183]
aff4.S (108712406): AF4/FMR2 family member 4 isoform X1 [K15185]
aff4.L (446225): AF4/FMR2 family member 4 isoform X1 [K15185]
mllt3.S (108706933): protein AF-9 isoform X1 [K15187]
mllt3.L (108713831): protein AF-9 isoform X3 [K15187]
mllt1.L (447347): protein ENL [K15187]
mllt1.S (494666): uncharacterized protein LOC494666 [K15187]
ccnt2.L (108701281): cyclin-T2 isoform X1 [K15188]
ccnt1.S (108709810): cyclin-T1 isoform X1 [K15188]
ccnt2.S (447439): cyclin T2 S homeolog [K15188]
ccnt1.L (734952): cyclin T1 L homeolog [K15188]
tnpo3.L (108711249): transportin-3 isoform X1 [K15436]
tnpo3.S (447036): transportin 3 S homeolog [K15436]
108704030: protein bicaudal D homolog 2 isoform X4 [K18739]
bicd2.S (108704398): protein bicaudal D homolog 2 isoform X1 [K18739]
bicd1.L (108710727): protein bicaudal D homolog 1 isoform X1 [K18739]
bicd1.S (108712537): protein bicaudal D homolog 1 isoform X1 [K18739]
bicd2l.L (734304): BICD cargo adaptor 2 like L homeolog [K18739]
108709754: DNA dC->dU-editing enzyme APOBEC-3A isoform X1 [K18750; EC 3.5.4.-]
108701075: deoxynucleoside triphosphate triphosphohydrolase SAMHD1 [K22544; EC 3.1.5.-]
108701076: deoxynucleoside triphosphate triphosphohydrolase SAMHD1-like isoform X1 [K22544; EC 3.1.5.-]
samhd1.L (432222): deoxynucleoside triphosphate triphosphohydrolase SAMHD1 [K22544; EC 3.1.5.-]
psip1.S (398545): PC4 and SFRS1 interacting protein 1 S homeolog [K25057]
psip1.L (734236): PC4 and SFRS1 interacting protein 1 L homeolog [K25057]
serinc5.S (108705382): serine incorporator 5 [K25655]
serinc5.L (108718010): serine incorporator 5 [K25655]
serinc3.L (444306): serine incorporator 3 L homeolog precursor [K25661]
fez1.S (108697578): fasciculation and elongation protein zeta-1 isoform X4 [K25663]
fez1.L (444249): fasciculation and elongation protein zeta 1 L homeolog [K25663]
mdfic.L (108711134): MyoD family inhibitor domain-containing protein [K27688]
mdfic.S (398213): MyoD family inhibitor domain-containing protein [K27688]

This pathway is Viral life cycle - HIV-1 - Xenopus laevis (African clawed frog).
KEGG pathway xla03250
Class: Genetic Information Processing > Information processing in viruses
